Protein modification > glycosylation > N-linked glycosylation > dolichol-phosphate-linked oligosaccharide precursor assembly > alpha-1,3-glucosyltransferase (ALG8)
Brassica napus, MapMan bin assignment (PLAZA 5.0)

Identifier: 18.1.1.4.10
Parent bin: Protein modification > glycosylation > N-linked glycosylation > dolichol-phosphate-linked oligosaccharide precursor assembly

Genes assigned to this bin (2):
- C04p05630
- A05p04800
